DNA replication in Eubucco bourcierii

Class: Genetic information processing. Proteins placed by automatic annotation (unreviewed entries).

Member: ribonucleoside-diphosphate reductase (EC 1.17.4.1). Genes: Rrm1_0 (EUBBOU_R05838, A0A7K8XFG0)
  a 2'-deoxyribonucleoside 5'-diphosphate + [thioredoxin]-disulfide + H2O = a ribonucleoside 5'-diphosphate + [thioredoxin]-dithiol [RHEA:23252]
